IMP biosynthesis via salvage pathway in Candidatus Pantoea carbekii

Class: Purine metabolism. Proteins placed by automatic annotation (unreviewed entries).

Sub-pathway: IMP from hypoxanthine
Step 1 of 1: hypoxanthine phosphoribosyltransferase (EC 2.4.2.8). Genes: b0125 (HHS_04620, U3U7N6)
  GMP + diphosphate = guanine + 5-phospho-alpha-D-ribose 1-diphosphate [RHEA:25424]
  IMP + diphosphate = hypoxanthine + 5-phospho-alpha-D-ribose 1-diphosphate [RHEA:17973]
